Cell cycle organisation > cell cycle control > regulation > MuvB/DREAM regulatory complexes > E2F-DP dimer > component DPa/b
Durio zibethinus, MapMan bin assignment (PLAZA 5.0)

Identifier: 13.1.2.1.4.2
Parent bin: Cell cycle organisation > cell cycle control > regulation > MuvB/DREAM regulatory complexes > E2F-DP dimer

Genes assigned to this bin (5):
Duzib106G0487, Duzib093G0938, Duzib128G0343, Duzib128G1563, Duzib093G0797
